Lipid metabolism > glycerolipid metabolism > glycerolipid degradation > triacylglycerol lipase activities > diacyl-/triacylglycerol lipase activities > lipase (Patatin/SDP)
Marchantia polymorpha, MapMan bin assignment (MapMan store resource 538)

Identifier: 5.2.10.1.2.1
Parent bin: Lipid metabolism > glycerolipid metabolism > glycerolipid degradation > triacylglycerol lipase activities > diacyl-/triacylglycerol lipase activities

Genes assigned to this bin (1):
- mapoly0011s0038
